A KEGG organism pathway
Organism: Candidatus Fermentithermobacillus carboniphilus (Prokaryotes > Bacteria > other Bacillota > Fermentithermobacillus)
Projected from a reference pathway through KEGG orthologs, so not all of it need apply to this organism.
Only part of this genome's gene assignments is listed here.

[Reactions]
  2-Amino-3-carboxymuconate semialdehyde => 2-Aminomuconate semialdehyde. 2-Amino-3-carboxymuconate semialdehyde <=> 2-Aminomuconate semialdehyde + CO2 (R04323, EC 4.1.1.45). Catalysed by aminocarboxymuconate-semialdehyde decarboxylase: IMF26_00670.
  2-Oxoadipate => Glutaryl-CoA. 2-Oxoadipate + CoA + NAD+ <=> Glutaryl-CoA + CO2 + NADH + H+ (R01933, EC 1.2.1.-). Catalysed by dihydrolipoyl dehydrogenase: lpdA (IMF26_02395).
  Acetoacetyl-CoA => Acetyl-CoA. 2 Acetyl-CoA <=> CoA + Acetoacetyl-CoA (R00238, EC 2.3.1.9). Catalysed by acetyl-CoA C-acetyltransferase: IMF26_10520.

The pathway described above: Tryptophan metabolism - Candidatus Fermentithermobacillus carboniphilus
KEGG pathway fcz00380
Class: Metabolism > Amino acid metabolism
